# Sulfur relay system - Pseudolactococcus paracarnosus
KEGG pathway lpaa04122
Organism: Pseudolactococcus paracarnosus (Prokaryotes > Bacteria > Bacilli > Pseudolactococcus)
Derived from the reference map by orthology, which does not show that the pathway is active here.
Class: Genetic Information Processing > Folding, sorting and degradation

Ubiquitin and ubiquitin-like proteins (Ubls) are signalling messengers that control many cellular functions, such as cell proliferation, apoptosis, and DNA repair. It is suggested that Ub-protein modification evolved from prokaryotic sulfurtransfer systems. Molybdenum cofactor (Moco) and thiamin are sulfur-containing cofactors whose biosynthesis includes a key sulfur transfer step that uses unique sulfur carrier proteins, MoaD and ThiS. Ubiquitin, MoaD, and ThiS are all structurally related proteins whose C-termini are activated through adenylation by homologous E1-like enzymes. s2T biosynthesis may share similar chemistry with Moco and thiamin synthesis. In Saccharomyces cerevisiae, Urm1 and Uba4 function as part of a ubl protein conjugation system, though they have sequence homology to bacterial sulfur-transfer enzymes and the ability to function in sulfur transfer.

## Interactions and regulation (reference wiring, genes placed by orthology)
- Key: -> activation, -| inhibition, => induced expression, =| repressed expression, --- binding, -+- dissociation, ..> indirect effect, -/- lost interaction, ... state change.
- BHS01_08350 [iscS]/BHS01_10045 [iscS] -> BHS01_10040 [thiI]

## Genes
- BHS01_08350: cysteine desulfurase [K04487; EC 2.8.1.7]
- BHS01_10045: aminotransferase V [K04487; EC 2.8.1.7]
- BHS01_07205: tRNA 2-thiouridine(34) synthase MnmA [K00566; EC 2.8.1.13]
- BHS01_10040: tRNA 4-thiouridine(8) synthase ThiI [K03151; EC 2.8.1.4]
